Carbohydrates and related molecules in Phycisphaera mikurensis NBRC 102666
Subsystem of EMBL GEMs Phycisphaera mikurensis NBRC 102666, a genome-scale metabolic model of Phycisphaera mikurensis NBRC 102666. It holds 5 reactions and 1 gene.
The model file names no subsystems; reactions are grouped by the subsystem or pathway that their identifiers have in BiGG, VMH, KEGG or MetaCyc, so a group may be only a fragment of its pathway.

1. Beta glucosidase  cellobiose (BG_CELLB), EC 3.2.1.21, 3.2.1.74
   H2O + Cellobiose => 2 D-Glucose  (extracellular space)
   Genes: WP_014437716.1

2. Beta glucosidase  methyl alpha D glucoside (BG_MADG), EC 3.2.1.21
   H2O + Alpha Methyl D glucoside => D-Glucose + Methanol  (extracellular space)
   Genes: WP_014437716.1

3. Beta glucosidase (BG_MBDG), EC 3.2.1.21
   H2O + Beta Methylglucoside => D-Glucose + Methanol  (extracellular space)
   Genes: WP_014437716.1

4. Methyl cis aconitase (MCA)
   2-Methylcitrate <=> Methylisocitrate  (cytosol)

5. Salicin 6 phosphate glucohydrolase (S6PG), EC 3.2.1.86
   H2O + Salicin 6-phosphate => D-Glucose 6-phosphate + 2 Hydroxymethyl phenol  (cytosol)
   Genes: WP_014437716.1